Glutathione biosynthesis in Sphingobium indicum BiD32

Class: Sulfur metabolism. Proteins placed by automatic annotation (unreviewed entries).

Sub-pathway: glutathione from L-cysteine and L-glutamate
Step 2 of 2: glutathione synthase (EC 6.3.2.3). Genes: gshB (EBBID32_36600, N1MRD5)
  gamma-L-glutamyl-L-cysteine + glycine + ATP = glutathione + ADP + phosphate + H(+) [RHEA:13557]
